MapMan bin: Carbohydrate metabolism > gluconeogenesis > cytosolic fructose-1,6-bisphosphatase
Species: Carpinus fangiana
Database: MapMan bin assignment (PLAZA 5.0)
Identifier: 3.10.3
Parent bin: Carbohydrate metabolism > gluconeogenesis

Genes assigned to this bin (1):
- Cfa018327
